Organism: Bradyrhizobium forestalis. Proteins placed by automatic annotation (unreviewed entries).

Sub-pathway: (S)-malate from isocitrate
Step 2 of 2: malate synthase (EC 2.3.3.9). Genes: glcB (CVM73_28585, A0A2M8R2B8)
  glyoxylate + acetyl-CoA + H2O = (S)-malate + CoA + H(+) [RHEA:18181]

Pathway: glyoxylate cycle (carbohydrate metabolism) in Bradyrhizobium forestalis.
